A KEGG organism pathway
Organism: Devosia rhizosphaerae (Prokaryotes > Bacteria > Alphaproteobacteria > Devosia)
Projected from a reference pathway through KEGG orthologs, so not all of it need apply to this organism.
Only part of this genome's gene assignments is listed here.

## Reactions
L-Alanine <=> D-Alanine (R00401, EC 5.1.1.1). Catalysed by alanine racemase: alr (QOV41_14385).
D-Glutamine => D-Glutamate. D-Glutamine + H2O <=> D-Glutamate + Ammonia (R01579, EC 3.5.1.2). Catalysed by phosphoribosylformylglycinamidine synthase subunit PurQ / glutaminase: purQ (QOV41_08125).
LL-2,6-Diaminoheptanedioate <=> meso-2,6-Diaminoheptanedioate (R02735, EC 5.1.1.7). Catalysed by diaminopimelate epimerase: dapF (QOV41_01685).
meso-2,6-Diaminoheptanedioate => L-Lysine. meso-2,6-Diaminoheptanedioate <=> L-Lysine + CO2 (R00451, EC 4.1.1.20). Catalysed by diaminopimelate decarboxylase: lysA (QOV41_02235).

Name of this pathway: D-Amino acid metabolism - Devosia rhizosphaerae
KEGG pathway dri00470
Class: Metabolism > Metabolism of other amino acids
